# Or6c68
Organism: Mus musculus (translated from human by orthology)
Evidence: text mining, prediction, high-throughput screens or automatic expansion of pathway diagrams; not curated as such by hand
Identifier: Q8VEU0

Text-mined or predicted regulation:
1. Transcription factors without a cited paper, each regulates transcription of Or6c68: Cebpa, Foxa1, Gata3, Hnf4a [PAZAR, DoRothEA confidence D]